Organism: Bifidobacterium margollesii. Proteins placed by automatic annotation (unreviewed entries).

Sub-pathway: pyridoxine 5'-phosphate from D-erythrose 4-phosphate
Step 3 of 5: phosphoserine transaminase (EC 2.6.1.52). Genes: serC (Uis1B_1470, A0A2N5J8V8)
  O-phospho-L-serine + 2-oxoglutarate = 3-phosphooxypyruvate + L-glutamate [RHEA:14329]
  4-(phosphooxy)-L-threonine + 2-oxoglutarate = (R)-3-hydroxy-2-oxo-4-phosphooxybutanoate + L-glutamate [RHEA:16573]

Pathway: pyridoxine 5'-phosphate biosynthesis (cofactor biosynthesis) in Bifidobacterium margollesii.
